Organism: Canis familiaris

Inferred computationally, by protein orthology, from the curated human pathway; names of forms and residue numbers follow that pathway's proteins.

Steps, following the curated links (steps without a link are placed after those that make their inputs):

(1) RAC2 GEFs activate RAC2
Reaction: RAC2:GDP [plasma membrane] + GTP [cytosol] => RAC2:GTP [plasma membrane] + GDP [cytosol]
Catalyst: RAC2 GEFs [cytosol], guanyl-nucleotide exchange factor activity
Where:
  RAC2:GDP = complex of GDP, Homologues of RAC2
  Homologues of RAC2 = any of RAC2, RAC3
  RAC2:GTP = complex of Homologues of RAC2, GTP
  RAC2 GEFs = any of ABR, BCR, DEF6, DOCK2, MCF2, PREX1, TIAM1, VAV1, VAV2, VAV3, DOCK1, DOCK3, DOCK4, DOCK10, SWAP70
Evidence (PubMed): 18056264, 11919634, 16243036, 24623723, 23757206, 17158234, 25862245, 15023524, 18662984, 17060455, 17214551, 17698854, 10847683, 23255595, 11704860, 16243035, 15542837, 14675773, 7479768, 18191593, 21151158
Followed by: step 6, step 10, step 8, step 2, step 4

(2) RAC2 translocates to the phagocytic vesicle membrane
Reaction: RAC2:GTP [plasma membrane] => RAC2:GTP [phagocytic vesicle membrane]
Evidence (PubMed): 23870057, 15169870, 16081809
Followed by: step 3

(3) RAC2 binds effectors at the phagocytic vesicle membrane
Reaction: RAC2:GTP + NOX2 complex => NOX2 complex:RAC2:GTP
Takes place in: phagocytic vesicle membrane
Where:
  NOX2 complex = complex of flavocytochrome b558 catalytic core, p-6S-NCF1, phospho-NCF2, phospho-NCF4
  flavocytochrome b558 catalytic core = complex of CYBB, CYBA
  p-6S-NCF1: with O-phospho-L-serine at 303, O-phospho-L-serine at 304, O-phospho-L-serine at 320, O-phospho-L-serine at 328, O-phospho-L-serine at 345, O-phospho-L-serine at 348
  phospho-NCF2: with O-phospho-L-threonine at 233
  phospho-NCF4: with O-phospho-L-threonine at 154, O-phospho-L-serine at 315
  NOX2 complex:RAC2:GTP = complex of RAC2:GTP, NOX2 complex
Evidence (PubMed): 1660188, 11145705, 15814684

(4) RAC2 translocates to the mitochondrial membrane
Reaction: RAC2:GTP [plasma membrane] => RAC2:GTP [mitochondrial outer membrane]
Evidence (PubMed): 26016997
Followed by: step 5

(5) RAC2 binds effectors at the mitochondrial outer membrane
Reaction: RAC2 mitochondrial effectors + RAC2:GTP => RAC2:GTP:RAC2 mitochondrial effectors
Takes place in: mitochondrial outer membrane
Where:
  RAC2 mitochondrial effectors = any of ARMCX3, MTX1, SAMM50
  RAC2:GTP:RAC2 mitochondrial effectors = complex of RAC2 mitochondrial effectors, RAC2:GTP
Evidence (PubMed): 31871319, 26016997

(6) RAC2 GAPs stimulate RAC2 GTPase activity
Reaction: RAC2:GTP [plasma membrane] + H2O [cytosol] => Pi [cytosol] + RAC2:GDP [plasma membrane]
Catalyst: RAC2 GAPs [cytosol], GTPase activator activity
Where:
  RAC2 GAPs = any of ARHGAP1, ARHGAP26, ARHGAP35, ABR, ARHGAP17, ARHGAP21, ARHGAP32, ARHGAP39, ARHGAP42, BCR, DEPDC1B, OPHN1, PIK3R1, PIK3R2, RACGAP1, SYDE1
Evidence (PubMed): 31871319, 16777452, 27481945, 17765681, 7479768

(7) RAC2 GDIs block activation of RAC2
Reaction: ARHGDIA [cytosol] + RAC2:GDP [plasma membrane] => ARHGDIA:RAC2:GDP [cytosol]
Where:
  ARHGDIA:RAC2:GDP = complex of RAC2:GDP, ARHGDIA
Evidence (PubMed): 1464587, 9113980

(8) RAC2 translocates to the ER membrane
Reaction: RAC2:GTP [plasma membrane] => RAC2:GTP [endoplasmic reticulum membrane]
Evidence (PubMed): 11149925
Followed by: step 9

(9) RAC2 binds effectors at the ER membrane
Reaction: RAC2 endoplasmic reticulum effectors + RAC2:GTP => RAC2:GTP:RAC2 endoplasmic reticulum effectors
Takes place in: endoplasmic reticulum membrane
Where:
  RAC2 endoplasmic reticulum effectors = any of ANKLE2, EMD, ESYT1, LBR, RBM39(2-911), LMAN1, PGRMC2, VAPB, VRK2
  RAC2:GTP:RAC2 endoplasmic reticulum effectors = complex of RAC2 endoplasmic reticulum effectors, RAC2:GTP
Evidence (PubMed): 31871319

(10) RAC2 binds effectors at the plasma membrane
Reaction: RAC2:GTP [plasma membrane] + RAC2 plasma membrane effectors [cytosol] => RAC2:GTP:RAC2 cytosolic effectors [plasma membrane]
Where:
  RAC2 plasma membrane effectors = any of GARRE1, PAK1 dimer, PAK4, PI3K alpha, PLD2, ABI1, ABI2, BAIAP2L1, CAV1, CDC42, CDC42EP1, DEPDC1B, DIAPH3, DSG2, EPHA2, ERBIN, GIT1, GIT2, ITGB1, LAMTOR1, MCAM, MPP7, NCKAP1, NHS, PAK2 dimer, RAB7A(1-207), SLITRK5, STBD1, TAOK3, TFRC(1-760), VAMP3, VANGL1, WAVE2 Regulatory Complex
  PAK1 dimer = complex of 2 PAK1
  PI3K alpha = complex of PIK3CA, PI3K-regulatory subunits
  PI3K-regulatory subunits = any of PIK3R1, PIK3R2, PIK3R3 (LOC100856339)
  DIAPH3 (as a complex) = complex of 2 DIAPH3
  PAK2 dimer = complex of 2 PAK2
  WAVE2 Regulatory Complex = complex of Ghost homologue of BRK1, NCKAP1, CYFIP1, ABI, NCKAP1L, WASF2
  ABI = any of ABI1, ABI2
  RAC2:GTP:RAC2 cytosolic effectors = complex of RAC2:GTP, RAC2 plasma membrane effectors
Evidence (PubMed): 31871319, 17269730, 1660188, 21378159, 11145705, 31389670, 8645157, 15169870, 15814684, 9705280

Participating genes (84): ABI1, ABI2, ABR, ANKLE2, ARHGAP1, ARHGAP17, ARHGAP21, ARHGAP26, ARHGAP32, ARHGAP35, ARHGAP39, ARHGAP42, ARHGDIA, ARMCX3, BAIAP2L1, BCR, CAV1, CDC42, CDC42EP1, CYBA, CYBB, CYFIP1, DEF6, DEPDC1B, DIAPH3, DOCK1, DOCK10, DOCK2, DOCK3, DOCK4, DSG2, EMD, EPHA2, ERBIN, ESYT1, GARRE1, GIT1, GIT2, ITGB1, LAMTOR1, LBR, LMAN1, LOC100856339, MCAM, MCF2, MPP7, MTX1, NCF1, NCF2, NCF4, NCKAP1, NCKAP1L, NHS, OPHN1, PAK1, PAK2, PAK4, PGRMC2, PIK3CA, PIK3R1, PIK3R2, PLD2, PREX1, RAB7A, RAC2, RAC3, RACGAP1, RBM39, SAMM50, SLITRK5, STBD1, SWAP70, SYDE1, TAOK3, TFRC, TIAM1, VAMP3, VANGL1, VAPB, VAV1, VAV2, VAV3, VRK2, WASF2

These steps make up the pathway: RAC2 GTPase cycle
Reactome R-CFA-9013404

Part of: RHO GTPase cycle

Evidence (PubMed): 12468931, 32542921, 23850828